ecModel_batch (Yeast-Species-GEMs, ec_Lachancea_fermentati_GEM): Glycerolipid metabolism (part 2 of 4)
Organism: Lachancea fermentati
443 reactions and 28 genes.

109. PC (1-16:0, 2-16:1) diacylglycerol (1-18:0, 2-16:1) acyltransferase, ER membrane (r_2964), EC 2.3.1.158
   diglyceride (1-18:0, 2-16:1) + phosphatidylcholine (1-16:0, 2-16:1) → triglyceride (1-18:0, 2-16:1, 3-16:1) + 1-acylglycerophosphocholine (16:0)  (endoplasmic reticulum membrane)
   Genes: LRO1 [A0A1G4M916_LACFM]

110. PC (1-18:0, 2-16:1) diacylglycerol (1-18:0, 2-16:1) acyltransferase, ER membrane (reversible) (r_2966_REV), EC 2.3.1.158
   triglyceride (1-18:0, 2-16:1, 3-16:1) + 1-acylglycerophosphocholine (18:0) → diglyceride (1-18:0, 2-16:1) + phosphatidylcholine (1-18:0, 2-16:1)  (endoplasmic reticulum membrane)
   Genes: LRO1 [A0A1G4M916_LACFM]

111. PC (1-16:1, 2-16:1) diacylglycerol (1-18:0, 2-16:1) acyltransferase, ER membrane (r_2965), EC 2.3.1.158
   diglyceride (1-18:0, 2-16:1) + phosphatidylcholine (1-16:1, 2-16:1) → triglyceride (1-18:0, 2-16:1, 3-16:1) + 1-acylglycerophosphocholine (16:1)  (endoplasmic reticulum membrane)
   Genes: LRO1 [A0A1G4M916_LACFM]

112. PC (1-18:1, 2-16:1) diacylglycerol (1-18:0, 2-16:1) acyltransferase, ER membrane (reversible) (r_2967_REV), EC 2.3.1.158
   triglyceride (1-18:0, 2-16:1, 3-16:1) + 1-acylglycerophosphocholine (18:1) → diglyceride (1-18:0, 2-16:1) + phosphatidylcholine (1-18:1, 2-16:1)  (endoplasmic reticulum membrane)
   Genes: LRO1 [A0A1G4M916_LACFM]

113. PC (1-18:0, 2-16:1) diacylglycerol (1-18:0, 2-16:1) acyltransferase, ER membrane (r_2966), EC 2.3.1.158
   diglyceride (1-18:0, 2-16:1) + phosphatidylcholine (1-18:0, 2-16:1) → triglyceride (1-18:0, 2-16:1, 3-16:1) + 1-acylglycerophosphocholine (18:0)  (endoplasmic reticulum membrane)
   Genes: LRO1 [A0A1G4M916_LACFM]

114. PC (1-18:0, 2-18:1) diacylglycerol (1-18:0, 2-16:1) acyltransferase, ER membrane (reversible) (r_2970_REV), EC 2.3.1.158
   triglyceride (1-18:0, 2-16:1, 3-18:1) + 1-acylglycerophosphocholine (18:0) → diglyceride (1-18:0, 2-16:1) + phosphatidylcholine (1-18:0, 2-18:1)  (endoplasmic reticulum membrane)
   Genes: LRO1 [A0A1G4M916_LACFM]

115. PC (1-18:1, 2-16:1) diacylglycerol (1-18:0, 2-16:1) acyltransferase, ER membrane (r_2967), EC 2.3.1.158
   diglyceride (1-18:0, 2-16:1) + phosphatidylcholine (1-18:1, 2-16:1) → triglyceride (1-18:0, 2-16:1, 3-16:1) + 1-acylglycerophosphocholine (18:1)  (endoplasmic reticulum membrane)
   Genes: LRO1 [A0A1G4M916_LACFM]

116. PC (1-18:1, 2-18:1) diacylglycerol (1-18:0, 2-16:1) acyltransferase, ER membrane (reversible) (r_2971_REV), EC 2.3.1.158
   triglyceride (1-18:0, 2-16:1, 3-18:1) + 1-acylglycerophosphocholine (18:1) → diglyceride (1-18:0, 2-16:1) + phosphatidylcholine (1-18:1, 2-18:1)  (endoplasmic reticulum membrane)
   Genes: LRO1 [A0A1G4M916_LACFM]

117. PC (1-16:0, 2-18:1) diacylglycerol (1-18:0, 2-16:1) acyltransferase, ER membrane (r_2968), EC 2.3.1.158
   diglyceride (1-18:0, 2-16:1) + phosphatidylcholine (1-16:0, 2-18:1) → triglyceride (1-18:0, 2-16:1, 3-18:1) + 1-acylglycerophosphocholine (16:0)  (endoplasmic reticulum membrane)
   Genes: LRO1 [A0A1G4M916_LACFM]

118. PC (1-16:1, 2-18:1) diacylglycerol (1-18:0, 2-16:1) acyltransferase, ER membrane (reversible) (r_2969_REV), EC 2.3.1.158
   triglyceride (1-18:0, 2-16:1, 3-18:1) + 1-acylglycerophosphocholine (16:1) → diglyceride (1-18:0, 2-16:1) + phosphatidylcholine (1-16:1, 2-18:1)  (endoplasmic reticulum membrane)
   Genes: LRO1 [A0A1G4M916_LACFM]

119. PC (1-16:1, 2-18:1) diacylglycerol (1-18:0, 2-16:1) acyltransferase, ER membrane (r_2969), EC 2.3.1.158
   diglyceride (1-18:0, 2-16:1) + phosphatidylcholine (1-16:1, 2-18:1) → triglyceride (1-18:0, 2-16:1, 3-18:1) + 1-acylglycerophosphocholine (16:1)  (endoplasmic reticulum membrane)
   Genes: LRO1 [A0A1G4M916_LACFM]

120. PC (1-16:1, 2-16:1) diacylglycerol (1-18:1, 2-16:1) acyltransferase, ER membrane (reversible) (r_2973_REV), EC 2.3.1.158
   triglyceride (1-18:1, 2-16:1, 3-16:1) + 1-acylglycerophosphocholine (16:1) → diglyceride (1-18:1, 2-16:1) + phosphatidylcholine (1-16:1, 2-16:1)  (endoplasmic reticulum membrane)
   Genes: LRO1 [A0A1G4M916_LACFM]

121. diacylglycerol acyltransferase (1-18:1, 2-16:1, 3-16:0), ER membrane (r_2374), EC 2.3.1.20, 2.3.1.22, 2.3.1.26
   palmitoyl-CoA + diglyceride (1-18:1, 2-16:1) → CoA + triglyceride (1-18:1, 2-16:1, 3-16:0)  (endoplasmic reticulum membrane)
   Genes: ARE1 [YCR048W] or ARE2 [A0A1G4M8Z6_LACFM]

122. diacylglycerol acyltransferase (1-18:1, 2-16:1, 3-16:1), ER membrane (r_2382), EC 2.3.1.20, 2.3.1.22, 2.3.1.26
   palmitoleoyl-CoA(4-) + diglyceride (1-18:1, 2-16:1) → CoA + triglyceride (1-18:1, 2-16:1, 3-16:1)  (endoplasmic reticulum membrane)
   Genes: ARE1 [YCR048W] or ARE2 [A0A1G4M8Z6_LACFM]

123. PE (1-16:0, 2-16:1) diacylglycerol (1-18:1, 2-16:1) acyltransferase, ER membrane (reversible) (r_2908_REV), EC 2.3.1.158
   triglyceride (1-18:1, 2-16:1, 3-16:1) + 1-acylglycerophosphoethanolamine (16:0) → diglyceride (1-18:1, 2-16:1) + phosphatidylethanolamine (1-16:0, 2-16:1)  (endoplasmic reticulum membrane)
   Genes: LRO1 [A0A1G4M916_LACFM]

124. diacylglycerol acyltransferase (1-18:1, 2-16:1, 3-18:0), ER membrane (r_2390), EC 2.3.1.20, 2.3.1.22, 2.3.1.26
   stearoyl-CoA + diglyceride (1-18:1, 2-16:1) → CoA + triglyceride (1-18:1, 2-16:1, 3-18:0)  (endoplasmic reticulum membrane)
   Genes: ARE1 [YCR048W] or ARE2 [A0A1G4M8Z6_LACFM]

125. diacylglycerol acyltransferase (1-18:1, 2-16:1, 3-18:1), ER membrane (r_2398), EC 2.3.1.20, 2.3.1.22, 2.3.1.26
   oleoyl-CoA + diglyceride (1-18:1, 2-16:1) → CoA + triglyceride (1-18:1, 2-16:1, 3-18:1)  (endoplasmic reticulum membrane)
   Genes: ARE1 [YCR048W] or ARE2 [A0A1G4M8Z6_LACFM]

126. PE (1-16:0, 2-18:1) diacylglycerol (1-18:1, 2-16:1) acyltransferase, ER membrane (reversible) (r_2912_REV), EC 2.3.1.158
   triglyceride (1-18:1, 2-16:1, 3-18:1) + 1-acylglycerophosphoethanolamine (16:0) → diglyceride (1-18:1, 2-16:1) + phosphatidylethanolamine (1-16:0, 2-18:1)  (endoplasmic reticulum membrane)
   Genes: LRO1 [A0A1G4M916_LACFM]

127. PE (1-16:0, 2-16:1) diacylglycerol (1-18:1, 2-16:1) acyltransferase, ER membrane (r_2908), EC 2.3.1.158
   diglyceride (1-18:1, 2-16:1) + phosphatidylethanolamine (1-16:0, 2-16:1) → triglyceride (1-18:1, 2-16:1, 3-16:1) + 1-acylglycerophosphoethanolamine (16:0)  (endoplasmic reticulum membrane)
   Genes: LRO1 [A0A1G4M916_LACFM]

128. PE (1-16:1, 2-16:1) diacylglycerol (1-18:1, 2-16:1) acyltransferase, ER membrane (reversible) (r_2909_REV), EC 2.3.1.158
   triglyceride (1-18:1, 2-16:1, 3-16:1) + 1-acylglycerophosphoethanolamine (16:1) → diglyceride (1-18:1, 2-16:1) + phosphatidylethanolamine (1-16:1, 2-16:1)  (endoplasmic reticulum membrane)
   Genes: LRO1 [A0A1G4M916_LACFM]

129. PE (1-16:1, 2-16:1) diacylglycerol (1-18:1, 2-16:1) acyltransferase, ER membrane (r_2909), EC 2.3.1.158
   diglyceride (1-18:1, 2-16:1) + phosphatidylethanolamine (1-16:1, 2-16:1) → triglyceride (1-18:1, 2-16:1, 3-16:1) + 1-acylglycerophosphoethanolamine (16:1)  (endoplasmic reticulum membrane)
   Genes: LRO1 [A0A1G4M916_LACFM]

130. PE (1-18:0, 2-16:1) diacylglycerol (1-18:1, 2-16:1) acyltransferase, ER membrane (reversible) (r_2910_REV), EC 2.3.1.158
   triglyceride (1-18:1, 2-16:1, 3-16:1) + 1-acylglycerophosphoethanolamine (18:0) → diglyceride (1-18:1, 2-16:1) + phosphatidylethanolamine (1-18:0, 2-16:1)  (endoplasmic reticulum membrane)
   Genes: LRO1 [A0A1G4M916_LACFM]

131. PE (1-18:0, 2-16:1) diacylglycerol (1-18:1, 2-16:1) acyltransferase, ER membrane (r_2910), EC 2.3.1.158
   diglyceride (1-18:1, 2-16:1) + phosphatidylethanolamine (1-18:0, 2-16:1) → triglyceride (1-18:1, 2-16:1, 3-16:1) + 1-acylglycerophosphoethanolamine (18:0)  (endoplasmic reticulum membrane)
   Genes: LRO1 [A0A1G4M916_LACFM]

132. PE (1-18:1, 2-16:1) diacylglycerol (1-18:1, 2-16:1) acyltransferase, ER membrane (reversible) (r_2911_REV), EC 2.3.1.158
   triglyceride (1-18:1, 2-16:1, 3-16:1) + 1-acylglycerophosphoethanolamine (18:1) → diglyceride (1-18:1, 2-16:1) + phosphatidylethanolamine (1-18:1, 2-16:1)  (endoplasmic reticulum membrane)
   Genes: LRO1 [A0A1G4M916_LACFM]

133. PE (1-18:1, 2-16:1) diacylglycerol (1-18:1, 2-16:1) acyltransferase, ER membrane (r_2911), EC 2.3.1.158
   diglyceride (1-18:1, 2-16:1) + phosphatidylethanolamine (1-18:1, 2-16:1) → triglyceride (1-18:1, 2-16:1, 3-16:1) + 1-acylglycerophosphoethanolamine (18:1)  (endoplasmic reticulum membrane)
   Genes: LRO1 [A0A1G4M916_LACFM]

134. PC (1-16:0, 2-16:1) diacylglycerol (1-18:1, 2-16:1) acyltransferase, ER membrane (reversible) (r_2972_REV), EC 2.3.1.158
   triglyceride (1-18:1, 2-16:1, 3-16:1) + 1-acylglycerophosphocholine (16:0) → diglyceride (1-18:1, 2-16:1) + phosphatidylcholine (1-16:0, 2-16:1)  (endoplasmic reticulum membrane)
   Genes: LRO1 [A0A1G4M916_LACFM]

135. PE (1-16:0, 2-18:1) diacylglycerol (1-18:1, 2-16:1) acyltransferase, ER membrane (r_2912), EC 2.3.1.158
   diglyceride (1-18:1, 2-16:1) + phosphatidylethanolamine (1-16:0, 2-18:1) → triglyceride (1-18:1, 2-16:1, 3-18:1) + 1-acylglycerophosphoethanolamine (16:0)  (endoplasmic reticulum membrane)
   Genes: LRO1 [A0A1G4M916_LACFM]

136. PE (1-16:1, 2-18:1) diacylglycerol (1-18:1, 2-16:1) acyltransferase, ER membrane (reversible) (r_2913_REV), EC 2.3.1.158
   triglyceride (1-18:1, 2-16:1, 3-18:1) + 1-acylglycerophosphoethanolamine (16:1) → diglyceride (1-18:1, 2-16:1) + phosphatidylethanolamine (1-16:1, 2-18:1)  (endoplasmic reticulum membrane)
   Genes: LRO1 [A0A1G4M916_LACFM]

137. PE (1-16:1, 2-18:1) diacylglycerol (1-18:1, 2-16:1) acyltransferase, ER membrane (r_2913), EC 2.3.1.158
   diglyceride (1-18:1, 2-16:1) + phosphatidylethanolamine (1-16:1, 2-18:1) → triglyceride (1-18:1, 2-16:1, 3-18:1) + 1-acylglycerophosphoethanolamine (16:1)  (endoplasmic reticulum membrane)
   Genes: LRO1 [A0A1G4M916_LACFM]

138. PE (1-18:0, 2-18:1) diacylglycerol (1-18:1, 2-16:1) acyltransferase, ER membrane (reversible) (r_2914_REV), EC 2.3.1.158
   triglyceride (1-18:1, 2-16:1, 3-18:1) + 1-acylglycerophosphoethanolamine (18:0) → diglyceride (1-18:1, 2-16:1) + phosphatidylethanolamine (1-18:0, 2-18:1)  (endoplasmic reticulum membrane)
   Genes: LRO1 [A0A1G4M916_LACFM]

139. PE (1-18:0, 2-18:1) diacylglycerol (1-18:1, 2-16:1) acyltransferase, ER membrane (r_2914), EC 2.3.1.158
   diglyceride (1-18:1, 2-16:1) + phosphatidylethanolamine (1-18:0, 2-18:1) → triglyceride (1-18:1, 2-16:1, 3-18:1) + 1-acylglycerophosphoethanolamine (18:0)  (endoplasmic reticulum membrane)
   Genes: LRO1 [A0A1G4M916_LACFM]

140. PE (1-18:1, 2-18:1) diacylglycerol (1-18:1, 2-16:1) acyltransferase, ER membrane (reversible) (r_2915_REV), EC 2.3.1.158
   triglyceride (1-18:1, 2-16:1, 3-18:1) + 1-acylglycerophosphoethanolamine (18:1) → diglyceride (1-18:1, 2-16:1) + phosphatidylethanolamine (1-18:1, 2-18:1)  (endoplasmic reticulum membrane)
   Genes: LRO1 [A0A1G4M916_LACFM]

141. PE (1-18:1, 2-18:1) diacylglycerol (1-18:1, 2-16:1) acyltransferase, ER membrane (r_2915), EC 2.3.1.158
   diglyceride (1-18:1, 2-16:1) + phosphatidylethanolamine (1-18:1, 2-18:1) → triglyceride (1-18:1, 2-16:1, 3-18:1) + 1-acylglycerophosphoethanolamine (18:1)  (endoplasmic reticulum membrane)
   Genes: LRO1 [A0A1G4M916_LACFM]

142. PC (1-16:0, 2-18:1) diacylglycerol (1-18:1, 2-16:1) acyltransferase, ER membrane (reversible) (r_2976_REV), EC 2.3.1.158
   triglyceride (1-18:1, 2-16:1, 3-18:1) + 1-acylglycerophosphocholine (16:0) → diglyceride (1-18:1, 2-16:1) + phosphatidylcholine (1-16:0, 2-18:1)  (endoplasmic reticulum membrane)
   Genes: LRO1 [A0A1G4M916_LACFM]

143. PC (1-16:0, 2-16:1) diacylglycerol (1-18:1, 2-16:1) acyltransferase, ER membrane (r_2972), EC 2.3.1.158
   diglyceride (1-18:1, 2-16:1) + phosphatidylcholine (1-16:0, 2-16:1) → triglyceride (1-18:1, 2-16:1, 3-16:1) + 1-acylglycerophosphocholine (16:0)  (endoplasmic reticulum membrane)
   Genes: LRO1 [A0A1G4M916_LACFM]

144. PC (1-18:0, 2-16:1) diacylglycerol (1-18:1, 2-16:1) acyltransferase, ER membrane (reversible) (r_2974_REV), EC 2.3.1.158
   triglyceride (1-18:1, 2-16:1, 3-16:1) + 1-acylglycerophosphocholine (18:0) → diglyceride (1-18:1, 2-16:1) + phosphatidylcholine (1-18:0, 2-16:1)  (endoplasmic reticulum membrane)
   Genes: LRO1 [A0A1G4M916_LACFM]

145. PC (1-16:1, 2-16:1) diacylglycerol (1-18:1, 2-16:1) acyltransferase, ER membrane (r_2973), EC 2.3.1.158
   diglyceride (1-18:1, 2-16:1) + phosphatidylcholine (1-16:1, 2-16:1) → triglyceride (1-18:1, 2-16:1, 3-16:1) + 1-acylglycerophosphocholine (16:1)  (endoplasmic reticulum membrane)
   Genes: LRO1 [A0A1G4M916_LACFM]

146. PC (1-18:1, 2-16:1) diacylglycerol (1-18:1, 2-16:1) acyltransferase, ER membrane (reversible) (r_2975_REV), EC 2.3.1.158
   triglyceride (1-18:1, 2-16:1, 3-16:1) + 1-acylglycerophosphocholine (18:1) → diglyceride (1-18:1, 2-16:1) + phosphatidylcholine (1-18:1, 2-16:1)  (endoplasmic reticulum membrane)
   Genes: LRO1 [A0A1G4M916_LACFM]

147. PC (1-18:0, 2-16:1) diacylglycerol (1-18:1, 2-16:1) acyltransferase, ER membrane (r_2974), EC 2.3.1.158
   diglyceride (1-18:1, 2-16:1) + phosphatidylcholine (1-18:0, 2-16:1) → triglyceride (1-18:1, 2-16:1, 3-16:1) + 1-acylglycerophosphocholine (18:0)  (endoplasmic reticulum membrane)
   Genes: LRO1 [A0A1G4M916_LACFM]

148. PC (1-18:0, 2-18:1) diacylglycerol (1-18:1, 2-16:1) acyltransferase, ER membrane (reversible) (r_2978_REV), EC 2.3.1.158
   triglyceride (1-18:1, 2-16:1, 3-18:1) + 1-acylglycerophosphocholine (18:0) → diglyceride (1-18:1, 2-16:1) + phosphatidylcholine (1-18:0, 2-18:1)  (endoplasmic reticulum membrane)
   Genes: LRO1 [A0A1G4M916_LACFM]

149. PC (1-18:1, 2-16:1) diacylglycerol (1-18:1, 2-16:1) acyltransferase, ER membrane (r_2975), EC 2.3.1.158
   diglyceride (1-18:1, 2-16:1) + phosphatidylcholine (1-18:1, 2-16:1) → triglyceride (1-18:1, 2-16:1, 3-16:1) + 1-acylglycerophosphocholine (18:1)  (endoplasmic reticulum membrane)
   Genes: LRO1 [A0A1G4M916_LACFM]

150. PC (1-18:1, 2-18:1) diacylglycerol (1-18:1, 2-16:1) acyltransferase, ER membrane (reversible) (r_2979_REV), EC 2.3.1.158
   triglyceride (1-18:1, 2-16:1, 3-18:1) + 1-acylglycerophosphocholine (18:1) → diglyceride (1-18:1, 2-16:1) + phosphatidylcholine (1-18:1, 2-18:1)  (endoplasmic reticulum membrane)
   Genes: LRO1 [A0A1G4M916_LACFM]

151. PC (1-16:0, 2-18:1) diacylglycerol (1-18:1, 2-16:1) acyltransferase, ER membrane (r_2976), EC 2.3.1.158
   diglyceride (1-18:1, 2-16:1) + phosphatidylcholine (1-16:0, 2-18:1) → triglyceride (1-18:1, 2-16:1, 3-18:1) + 1-acylglycerophosphocholine (16:0)  (endoplasmic reticulum membrane)
   Genes: LRO1 [A0A1G4M916_LACFM]

152. PC (1-16:1, 2-18:1) diacylglycerol (1-18:1, 2-16:1) acyltransferase, ER membrane (reversible) (r_2977_REV), EC 2.3.1.158
   triglyceride (1-18:1, 2-16:1, 3-18:1) + 1-acylglycerophosphocholine (16:1) → diglyceride (1-18:1, 2-16:1) + phosphatidylcholine (1-16:1, 2-18:1)  (endoplasmic reticulum membrane)
   Genes: LRO1 [A0A1G4M916_LACFM]

153. PC (1-16:1, 2-18:1) diacylglycerol (1-18:1, 2-16:1) acyltransferase, ER membrane (r_2977), EC 2.3.1.158
   diglyceride (1-18:1, 2-16:1) + phosphatidylcholine (1-16:1, 2-18:1) → triglyceride (1-18:1, 2-16:1, 3-18:1) + 1-acylglycerophosphocholine (16:1)  (endoplasmic reticulum membrane)
   Genes: LRO1 [A0A1G4M916_LACFM]

154. PC (1-16:1, 2-16:1) diacylglycerol (1-16:0, 2-18:1) acyltransferase, ER membrane (reversible) (r_2981_REV), EC 2.3.1.158
   triglyceride (1-16:0, 2-18:1, 3-16:1) + 1-acylglycerophosphocholine (16:1) → diglyceride (1-16:0, 2-18:1) + phosphatidylcholine (1-16:1, 2-16:1)  (endoplasmic reticulum membrane)
   Genes: LRO1 [A0A1G4M916_LACFM]

155. diacylglycerol acyltransferase (1-16:0, 2-18:1, 3-16:0), ER membrane (r_2369), EC 2.3.1.20, 2.3.1.22, 2.3.1.26
   palmitoyl-CoA + diglyceride (1-16:0, 2-18:1) → CoA + triglyceride (1-16:0, 2-18:1, 3-16:0)  (endoplasmic reticulum membrane)
   Genes: ARE1 [YCR048W] or ARE2 [A0A1G4M8Z6_LACFM]

156. diacylglycerol acyltransferase (1-16:0, 2-18:1, 3-16:1), ER membrane (r_2377), EC 2.3.1.20, 2.3.1.22, 2.3.1.26
   palmitoleoyl-CoA(4-) + diglyceride (1-16:0, 2-18:1) → CoA + triglyceride (1-16:0, 2-18:1, 3-16:1)  (endoplasmic reticulum membrane)
   Genes: ARE1 [YCR048W] or ARE2 [A0A1G4M8Z6_LACFM]

157. PE (1-16:0, 2-16:1) diacylglycerol (1-16:0, 2-18:1) acyltransferase, ER membrane (reversible) (r_2916_REV), EC 2.3.1.158
   triglyceride (1-16:0, 2-18:1, 3-16:1) + 1-acylglycerophosphoethanolamine (16:0) → diglyceride (1-16:0, 2-18:1) + phosphatidylethanolamine (1-16:0, 2-16:1)  (endoplasmic reticulum membrane)
   Genes: LRO1 [A0A1G4M916_LACFM]

158. diacylglycerol acyltransferase (1-16:0, 2-18:1, 3-18:0), ER membrane (r_2385), EC 2.3.1.20, 2.3.1.22, 2.3.1.26
   stearoyl-CoA + diglyceride (1-16:0, 2-18:1) → CoA + triglyceride (1-16:0, 2-18:1, 3-18:0)  (endoplasmic reticulum membrane)
   Genes: ARE1 [YCR048W] or ARE2 [A0A1G4M8Z6_LACFM]

159. diacylglycerol acyltransferase (1-16:0, 2-18:1, 3-18:1), ER membrane (r_2393), EC 2.3.1.20, 2.3.1.22, 2.3.1.26
   oleoyl-CoA + diglyceride (1-16:0, 2-18:1) → CoA + triglyceride (1-16:0, 2-18:1, 3-18:1)  (endoplasmic reticulum membrane)
   Genes: ARE1 [YCR048W] or ARE2 [A0A1G4M8Z6_LACFM]

160. PE (1-16:0, 2-18:1) diacylglycerol (1-16:0, 2-18:1) acyltransferase, ER membrane (reversible) (r_2920_REV), EC 2.3.1.158
   triglyceride (1-16:0, 2-18:1, 3-18:1) + 1-acylglycerophosphoethanolamine (16:0) → diglyceride (1-16:0, 2-18:1) + phosphatidylethanolamine (1-16:0, 2-18:1)  (endoplasmic reticulum membrane)
   Genes: LRO1 [A0A1G4M916_LACFM]

161. PE (1-16:0, 2-16:1) diacylglycerol (1-16:0, 2-18:1) acyltransferase, ER membrane (r_2916), EC 2.3.1.158
   diglyceride (1-16:0, 2-18:1) + phosphatidylethanolamine (1-16:0, 2-16:1) → triglyceride (1-16:0, 2-18:1, 3-16:1) + 1-acylglycerophosphoethanolamine (16:0)  (endoplasmic reticulum membrane)
   Genes: LRO1 [A0A1G4M916_LACFM]

162. PE (1-16:1, 2-16:1) diacylglycerol (1-16:0, 2-18:1) acyltransferase, ER membrane (reversible) (r_2917_REV), EC 2.3.1.158
   triglyceride (1-16:0, 2-18:1, 3-16:1) + 1-acylglycerophosphoethanolamine (16:1) → diglyceride (1-16:0, 2-18:1) + phosphatidylethanolamine (1-16:1, 2-16:1)  (endoplasmic reticulum membrane)
   Genes: LRO1 [A0A1G4M916_LACFM]

163. PE (1-16:1, 2-16:1) diacylglycerol (1-16:0, 2-18:1) acyltransferase, ER membrane (r_2917), EC 2.3.1.158
   diglyceride (1-16:0, 2-18:1) + phosphatidylethanolamine (1-16:1, 2-16:1) → triglyceride (1-16:0, 2-18:1, 3-16:1) + 1-acylglycerophosphoethanolamine (16:1)  (endoplasmic reticulum membrane)
   Genes: LRO1 [A0A1G4M916_LACFM]

164. PE (1-18:0, 2-16:1) diacylglycerol (1-16:0, 2-18:1) acyltransferase, ER membrane (reversible) (r_2918_REV), EC 2.3.1.158
   triglyceride (1-16:0, 2-18:1, 3-16:1) + 1-acylglycerophosphoethanolamine (18:0) → diglyceride (1-16:0, 2-18:1) + phosphatidylethanolamine (1-18:0, 2-16:1)  (endoplasmic reticulum membrane)
   Genes: LRO1 [A0A1G4M916_LACFM]

165. PE (1-18:0, 2-16:1) diacylglycerol (1-16:0, 2-18:1) acyltransferase, ER membrane (r_2918), EC 2.3.1.158
   diglyceride (1-16:0, 2-18:1) + phosphatidylethanolamine (1-18:0, 2-16:1) → triglyceride (1-16:0, 2-18:1, 3-16:1) + 1-acylglycerophosphoethanolamine (18:0)  (endoplasmic reticulum membrane)
   Genes: LRO1 [A0A1G4M916_LACFM]

166. PE (1-18:1, 2-16:1) diacylglycerol (1-16:0, 2-18:1) acyltransferase, ER membrane (reversible) (r_2919_REV), EC 2.3.1.158
   triglyceride (1-16:0, 2-18:1, 3-16:1) + 1-acylglycerophosphoethanolamine (18:1) → diglyceride (1-16:0, 2-18:1) + phosphatidylethanolamine (1-18:1, 2-16:1)  (endoplasmic reticulum membrane)
   Genes: LRO1 [A0A1G4M916_LACFM]

167. PE (1-18:1, 2-16:1) diacylglycerol (1-16:0, 2-18:1) acyltransferase, ER membrane (r_2919), EC 2.3.1.158
   diglyceride (1-16:0, 2-18:1) + phosphatidylethanolamine (1-18:1, 2-16:1) → triglyceride (1-16:0, 2-18:1, 3-16:1) + 1-acylglycerophosphoethanolamine (18:1)  (endoplasmic reticulum membrane)
   Genes: LRO1 [A0A1G4M916_LACFM]

168. PC (1-16:0, 2-16:1) diacylglycerol (1-16:0, 2-18:1) acyltransferase, ER membrane (reversible) (r_2980_REV), EC 2.3.1.158
   triglyceride (1-16:0, 2-18:1, 3-16:1) + 1-acylglycerophosphocholine (16:0) → diglyceride (1-16:0, 2-18:1) + phosphatidylcholine (1-16:0, 2-16:1)  (endoplasmic reticulum membrane)
   Genes: LRO1 [A0A1G4M916_LACFM]

169. PE (1-16:0, 2-18:1) diacylglycerol (1-16:0, 2-18:1) acyltransferase, ER membrane (r_2920), EC 2.3.1.158
   diglyceride (1-16:0, 2-18:1) + phosphatidylethanolamine (1-16:0, 2-18:1) → triglyceride (1-16:0, 2-18:1, 3-18:1) + 1-acylglycerophosphoethanolamine (16:0)  (endoplasmic reticulum membrane)
   Genes: LRO1 [A0A1G4M916_LACFM]

170. PE (1-16:1, 2-18:1) diacylglycerol (1-16:0, 2-18:1) acyltransferase, ER membrane (reversible) (r_2921_REV), EC 2.3.1.158
   triglyceride (1-16:0, 2-18:1, 3-18:1) + 1-acylglycerophosphoethanolamine (16:1) → diglyceride (1-16:0, 2-18:1) + phosphatidylethanolamine (1-16:1, 2-18:1)  (endoplasmic reticulum membrane)
   Genes: LRO1 [A0A1G4M916_LACFM]

171. PE (1-16:1, 2-18:1) diacylglycerol (1-16:0, 2-18:1) acyltransferase, ER membrane (r_2921), EC 2.3.1.158
   diglyceride (1-16:0, 2-18:1) + phosphatidylethanolamine (1-16:1, 2-18:1) → triglyceride (1-16:0, 2-18:1, 3-18:1) + 1-acylglycerophosphoethanolamine (16:1)  (endoplasmic reticulum membrane)
   Genes: LRO1 [A0A1G4M916_LACFM]

172. PE (1-18:0, 2-18:1) diacylglycerol (1-16:0, 2-18:1) acyltransferase, ER membrane (reversible) (r_2922_REV), EC 2.3.1.158
   triglyceride (1-16:0, 2-18:1, 3-18:1) + 1-acylglycerophosphoethanolamine (18:0) → diglyceride (1-16:0, 2-18:1) + phosphatidylethanolamine (1-18:0, 2-18:1)  (endoplasmic reticulum membrane)
   Genes: LRO1 [A0A1G4M916_LACFM]

173. PE (1-18:0, 2-18:1) diacylglycerol (1-16:0, 2-18:1) acyltransferase, ER membrane (r_2922), EC 2.3.1.158
   diglyceride (1-16:0, 2-18:1) + phosphatidylethanolamine (1-18:0, 2-18:1) → triglyceride (1-16:0, 2-18:1, 3-18:1) + 1-acylglycerophosphoethanolamine (18:0)  (endoplasmic reticulum membrane)
   Genes: LRO1 [A0A1G4M916_LACFM]

174. PE (1-18:1, 2-18:1) diacylglycerol (1-16:0, 2-18:1) acyltransferase, ER membrane (reversible) (r_2923_REV), EC 2.3.1.158
   triglyceride (1-16:0, 2-18:1, 3-18:1) + 1-acylglycerophosphoethanolamine (18:1) → diglyceride (1-16:0, 2-18:1) + phosphatidylethanolamine (1-18:1, 2-18:1)  (endoplasmic reticulum membrane)
   Genes: LRO1 [A0A1G4M916_LACFM]

175. PE (1-18:1, 2-18:1) diacylglycerol (1-16:0, 2-18:1) acyltransferase, ER membrane (r_2923), EC 2.3.1.158
   diglyceride (1-16:0, 2-18:1) + phosphatidylethanolamine (1-18:1, 2-18:1) → triglyceride (1-16:0, 2-18:1, 3-18:1) + 1-acylglycerophosphoethanolamine (18:1)  (endoplasmic reticulum membrane)
   Genes: LRO1 [A0A1G4M916_LACFM]

176. PC (1-16:0, 2-18:1) diacylglycerol (1-16:0, 2-18:1) acyltransferase, ER membrane (reversible) (r_2984_REV), EC 2.3.1.158
   triglyceride (1-16:0, 2-18:1, 3-18:1) + 1-acylglycerophosphocholine (16:0) → diglyceride (1-16:0, 2-18:1) + phosphatidylcholine (1-16:0, 2-18:1)  (endoplasmic reticulum membrane)
   Genes: LRO1 [A0A1G4M916_LACFM]

177. PC (1-16:0, 2-16:1) diacylglycerol (1-16:0, 2-18:1) acyltransferase, ER membrane (r_2980), EC 2.3.1.158
   diglyceride (1-16:0, 2-18:1) + phosphatidylcholine (1-16:0, 2-16:1) → triglyceride (1-16:0, 2-18:1, 3-16:1) + 1-acylglycerophosphocholine (16:0)  (endoplasmic reticulum membrane)
   Genes: LRO1 [A0A1G4M916_LACFM]

178. PC (1-18:0, 2-16:1) diacylglycerol (1-16:0, 2-18:1) acyltransferase, ER membrane (reversible) (r_2982_REV), EC 2.3.1.158
   triglyceride (1-16:0, 2-18:1, 3-16:1) + 1-acylglycerophosphocholine (18:0) → diglyceride (1-16:0, 2-18:1) + phosphatidylcholine (1-18:0, 2-16:1)  (endoplasmic reticulum membrane)
   Genes: LRO1 [A0A1G4M916_LACFM]

179. PC (1-16:1, 2-16:1) diacylglycerol (1-16:0, 2-18:1) acyltransferase, ER membrane (r_2981), EC 2.3.1.158
   diglyceride (1-16:0, 2-18:1) + phosphatidylcholine (1-16:1, 2-16:1) → triglyceride (1-16:0, 2-18:1, 3-16:1) + 1-acylglycerophosphocholine (16:1)  (endoplasmic reticulum membrane)
   Genes: LRO1 [A0A1G4M916_LACFM]

180. PC (1-18:1, 2-16:1) diacylglycerol (1-16:0, 2-18:1) acyltransferase, ER membrane (reversible) (r_2983_REV), EC 2.3.1.158
   triglyceride (1-16:0, 2-18:1, 3-16:1) + 1-acylglycerophosphocholine (18:1) → diglyceride (1-16:0, 2-18:1) + phosphatidylcholine (1-18:1, 2-16:1)  (endoplasmic reticulum membrane)
   Genes: LRO1 [A0A1G4M916_LACFM]

181. PC (1-18:0, 2-16:1) diacylglycerol (1-16:0, 2-18:1) acyltransferase, ER membrane (r_2982), EC 2.3.1.158
   diglyceride (1-16:0, 2-18:1) + phosphatidylcholine (1-18:0, 2-16:1) → triglyceride (1-16:0, 2-18:1, 3-16:1) + 1-acylglycerophosphocholine (18:0)  (endoplasmic reticulum membrane)
   Genes: LRO1 [A0A1G4M916_LACFM]

182. PC (1-18:0, 2-18:1) diacylglycerol (1-16:0, 2-18:1) acyltransferase, ER membrane (reversible) (r_2986_REV), EC 2.3.1.158
   triglyceride (1-16:0, 2-18:1, 3-18:1) + 1-acylglycerophosphocholine (18:0) → diglyceride (1-16:0, 2-18:1) + phosphatidylcholine (1-18:0, 2-18:1)  (endoplasmic reticulum membrane)
   Genes: LRO1 [A0A1G4M916_LACFM]

183. PC (1-18:1, 2-16:1) diacylglycerol (1-16:0, 2-18:1) acyltransferase, ER membrane (r_2983), EC 2.3.1.158
   diglyceride (1-16:0, 2-18:1) + phosphatidylcholine (1-18:1, 2-16:1) → triglyceride (1-16:0, 2-18:1, 3-16:1) + 1-acylglycerophosphocholine (18:1)  (endoplasmic reticulum membrane)
   Genes: LRO1 [A0A1G4M916_LACFM]

184. PC (1-18:1, 2-18:1) diacylglycerol (1-16:0, 2-18:1) acyltransferase, ER membrane (reversible) (r_2987_REV), EC 2.3.1.158
   triglyceride (1-16:0, 2-18:1, 3-18:1) + 1-acylglycerophosphocholine (18:1) → diglyceride (1-16:0, 2-18:1) + phosphatidylcholine (1-18:1, 2-18:1)  (endoplasmic reticulum membrane)
   Genes: LRO1 [A0A1G4M916_LACFM]

185. PC (1-16:0, 2-18:1) diacylglycerol (1-16:0, 2-18:1) acyltransferase, ER membrane (r_2984), EC 2.3.1.158
   diglyceride (1-16:0, 2-18:1) + phosphatidylcholine (1-16:0, 2-18:1) → triglyceride (1-16:0, 2-18:1, 3-18:1) + 1-acylglycerophosphocholine (16:0)  (endoplasmic reticulum membrane)
   Genes: LRO1 [A0A1G4M916_LACFM]

186. PC (1-16:1, 2-18:1) diacylglycerol (1-16:0, 2-18:1) acyltransferase, ER membrane (reversible) (r_2985_REV), EC 2.3.1.158
   triglyceride (1-16:0, 2-18:1, 3-18:1) + 1-acylglycerophosphocholine (16:1) → diglyceride (1-16:0, 2-18:1) + phosphatidylcholine (1-16:1, 2-18:1)  (endoplasmic reticulum membrane)
   Genes: LRO1 [A0A1G4M916_LACFM]

187. PC (1-16:1, 2-18:1) diacylglycerol (1-16:0, 2-18:1) acyltransferase, ER membrane (r_2985), EC 2.3.1.158
   diglyceride (1-16:0, 2-18:1) + phosphatidylcholine (1-16:1, 2-18:1) → triglyceride (1-16:0, 2-18:1, 3-18:1) + 1-acylglycerophosphocholine (16:1)  (endoplasmic reticulum membrane)
   Genes: LRO1 [A0A1G4M916_LACFM]

188. PC (1-16:1, 2-16:1) diacylglycerol (1-16:1, 2-18:1) acyltransferase, ER membrane (reversible) (r_2989_REV), EC 2.3.1.158
   triglyceride (1-16:1, 2-18:1, 3-16:1) + 1-acylglycerophosphocholine (16:1) → diglyceride (1-16:1, 2-18:1) + phosphatidylcholine (1-16:1, 2-16:1)  (endoplasmic reticulum membrane)
   Genes: LRO1 [A0A1G4M916_LACFM]

189. diacylglycerol acyltransferase (1-16:1, 2-18:1, 3-16:0), ER membrane (r_2371), EC 2.3.1.20, 2.3.1.22, 2.3.1.26
   palmitoyl-CoA + diglyceride (1-16:1, 2-18:1) → CoA + triglyceride (1-16:1, 2-18:1, 3-16:0)  (endoplasmic reticulum membrane)
   Genes: ARE1 [YCR048W] or ARE2 [A0A1G4M8Z6_LACFM]

190. diacylglycerol acyltransferase (1-16:1, 2-18:1, 3-16:1), ER membrane (r_2379), EC 2.3.1.20, 2.3.1.22, 2.3.1.26
   palmitoleoyl-CoA(4-) + diglyceride (1-16:1, 2-18:1) → CoA + triglyceride (1-16:1, 2-18:1, 3-16:1)  (endoplasmic reticulum membrane)
   Genes: ARE1 [YCR048W] or ARE2 [A0A1G4M8Z6_LACFM]

191. PE (1-16:0, 2-16:1) diacylglycerol (1-16:1, 2-18:1) acyltransferase, ER membrane (reversible) (r_2924_REV), EC 2.3.1.158
   triglyceride (1-16:1, 2-18:1, 3-16:1) + 1-acylglycerophosphoethanolamine (16:0) → diglyceride (1-16:1, 2-18:1) + phosphatidylethanolamine (1-16:0, 2-16:1)  (endoplasmic reticulum membrane)
   Genes: LRO1 [A0A1G4M916_LACFM]

192. diacylglycerol acyltransferase (1-16:1, 2-18:1, 3-18:0), ER membrane (r_2387), EC 2.3.1.20, 2.3.1.22, 2.3.1.26
   stearoyl-CoA + diglyceride (1-16:1, 2-18:1) → CoA + triglyceride (1-16:1, 2-18:1, 3-18:0)  (endoplasmic reticulum membrane)
   Genes: ARE1 [YCR048W] or ARE2 [A0A1G4M8Z6_LACFM]

193. diacylglycerol acyltransferase (1-16:1, 2-18:1, 3-18:1), ER membrane (r_2395), EC 2.3.1.20, 2.3.1.22, 2.3.1.26
   oleoyl-CoA + diglyceride (1-16:1, 2-18:1) → CoA + triglyceride (1-16:1, 2-18:1, 3-18:1)  (endoplasmic reticulum membrane)
   Genes: ARE1 [YCR048W] or ARE2 [A0A1G4M8Z6_LACFM]

194. PE (1-16:0, 2-18:1) diacylglycerol (1-16:1, 2-18:1) acyltransferase, ER membrane (reversible) (r_2928_REV), EC 2.3.1.158
   triglyceride (1-16:1, 2-18:1, 3-18:1) + 1-acylglycerophosphoethanolamine (16:0) → diglyceride (1-16:1, 2-18:1) + phosphatidylethanolamine (1-16:0, 2-18:1)  (endoplasmic reticulum membrane)
   Genes: LRO1 [A0A1G4M916_LACFM]

195. PE (1-16:0, 2-16:1) diacylglycerol (1-16:1, 2-18:1) acyltransferase, ER membrane (r_2924), EC 2.3.1.158
   diglyceride (1-16:1, 2-18:1) + phosphatidylethanolamine (1-16:0, 2-16:1) → triglyceride (1-16:1, 2-18:1, 3-16:1) + 1-acylglycerophosphoethanolamine (16:0)  (endoplasmic reticulum membrane)
   Genes: LRO1 [A0A1G4M916_LACFM]

196. PE (1-16:1, 2-16:1) diacylglycerol (1-16:1, 2-18:1) acyltransferase, ER membrane (reversible) (r_2925_REV), EC 2.3.1.158
   triglyceride (1-16:1, 2-18:1, 3-16:1) + 1-acylglycerophosphoethanolamine (16:1) → diglyceride (1-16:1, 2-18:1) + phosphatidylethanolamine (1-16:1, 2-16:1)  (endoplasmic reticulum membrane)
   Genes: LRO1 [A0A1G4M916_LACFM]

197. PE (1-16:1, 2-16:1) diacylglycerol (1-16:1, 2-18:1) acyltransferase, ER membrane (r_2925), EC 2.3.1.158
   diglyceride (1-16:1, 2-18:1) + phosphatidylethanolamine (1-16:1, 2-16:1) → triglyceride (1-16:1, 2-18:1, 3-16:1) + 1-acylglycerophosphoethanolamine (16:1)  (endoplasmic reticulum membrane)
   Genes: LRO1 [A0A1G4M916_LACFM]

198. PE (1-18:0, 2-16:1) diacylglycerol (1-16:1, 2-18:1) acyltransferase, ER membrane (reversible) (r_2926_REV), EC 2.3.1.158
   triglyceride (1-16:1, 2-18:1, 3-16:1) + 1-acylglycerophosphoethanolamine (18:0) → diglyceride (1-16:1, 2-18:1) + phosphatidylethanolamine (1-18:0, 2-16:1)  (endoplasmic reticulum membrane)
   Genes: LRO1 [A0A1G4M916_LACFM]

199. PE (1-18:0, 2-16:1) diacylglycerol (1-16:1, 2-18:1) acyltransferase, ER membrane (r_2926), EC 2.3.1.158
   diglyceride (1-16:1, 2-18:1) + phosphatidylethanolamine (1-18:0, 2-16:1) → triglyceride (1-16:1, 2-18:1, 3-16:1) + 1-acylglycerophosphoethanolamine (18:0)  (endoplasmic reticulum membrane)
   Genes: LRO1 [A0A1G4M916_LACFM]

200. PE (1-18:1, 2-16:1) diacylglycerol (1-16:1, 2-18:1) acyltransferase, ER membrane (reversible) (r_2927_REV), EC 2.3.1.158
   triglyceride (1-16:1, 2-18:1, 3-16:1) + 1-acylglycerophosphoethanolamine (18:1) → diglyceride (1-16:1, 2-18:1) + phosphatidylethanolamine (1-18:1, 2-16:1)  (endoplasmic reticulum membrane)
   Genes: LRO1 [A0A1G4M916_LACFM]

201. PE (1-18:1, 2-16:1) diacylglycerol (1-16:1, 2-18:1) acyltransferase, ER membrane (r_2927), EC 2.3.1.158
   diglyceride (1-16:1, 2-18:1) + phosphatidylethanolamine (1-18:1, 2-16:1) → triglyceride (1-16:1, 2-18:1, 3-16:1) + 1-acylglycerophosphoethanolamine (18:1)  (endoplasmic reticulum membrane)
   Genes: LRO1 [A0A1G4M916_LACFM]

202. PC (1-16:0, 2-16:1) diacylglycerol (1-16:1, 2-18:1) acyltransferase, ER membrane (reversible) (r_2988_REV), EC 2.3.1.158
   triglyceride (1-16:1, 2-18:1, 3-16:1) + 1-acylglycerophosphocholine (16:0) → diglyceride (1-16:1, 2-18:1) + phosphatidylcholine (1-16:0, 2-16:1)  (endoplasmic reticulum membrane)
   Genes: LRO1 [A0A1G4M916_LACFM]

203. PE (1-16:0, 2-18:1) diacylglycerol (1-16:1, 2-18:1) acyltransferase, ER membrane (r_2928), EC 2.3.1.158
   diglyceride (1-16:1, 2-18:1) + phosphatidylethanolamine (1-16:0, 2-18:1) → triglyceride (1-16:1, 2-18:1, 3-18:1) + 1-acylglycerophosphoethanolamine (16:0)  (endoplasmic reticulum membrane)
   Genes: LRO1 [A0A1G4M916_LACFM]

204. PE (1-16:1, 2-18:1) diacylglycerol (1-16:1, 2-18:1) acyltransferase, ER membrane (reversible) (r_2929_REV), EC 2.3.1.158
   triglyceride (1-16:1, 2-18:1, 3-18:1) + 1-acylglycerophosphoethanolamine (16:1) → diglyceride (1-16:1, 2-18:1) + phosphatidylethanolamine (1-16:1, 2-18:1)  (endoplasmic reticulum membrane)
   Genes: LRO1 [A0A1G4M916_LACFM]

205. PE (1-16:1, 2-18:1) diacylglycerol (1-16:1, 2-18:1) acyltransferase, ER membrane (r_2929), EC 2.3.1.158
   diglyceride (1-16:1, 2-18:1) + phosphatidylethanolamine (1-16:1, 2-18:1) → triglyceride (1-16:1, 2-18:1, 3-18:1) + 1-acylglycerophosphoethanolamine (16:1)  (endoplasmic reticulum membrane)
   Genes: LRO1 [A0A1G4M916_LACFM]

206. PE (1-18:0, 2-18:1) diacylglycerol (1-16:1, 2-18:1) acyltransferase, ER membrane (reversible) (r_2930_REV), EC 2.3.1.158
   triglyceride (1-16:1, 2-18:1, 3-18:1) + 1-acylglycerophosphoethanolamine (18:0) → diglyceride (1-16:1, 2-18:1) + phosphatidylethanolamine (1-18:0, 2-18:1)  (endoplasmic reticulum membrane)
   Genes: LRO1 [A0A1G4M916_LACFM]

207. PE (1-18:0, 2-18:1) diacylglycerol (1-16:1, 2-18:1) acyltransferase, ER membrane (r_2930), EC 2.3.1.158
   diglyceride (1-16:1, 2-18:1) + phosphatidylethanolamine (1-18:0, 2-18:1) → triglyceride (1-16:1, 2-18:1, 3-18:1) + 1-acylglycerophosphoethanolamine (18:0)  (endoplasmic reticulum membrane)
   Genes: LRO1 [A0A1G4M916_LACFM]

208. PE (1-18:1, 2-18:1) diacylglycerol (1-16:1, 2-18:1) acyltransferase, ER membrane (reversible) (r_2931_REV), EC 2.3.1.158
   triglyceride (1-16:1, 2-18:1, 3-18:1) + 1-acylglycerophosphoethanolamine (18:1) → diglyceride (1-16:1, 2-18:1) + phosphatidylethanolamine (1-18:1, 2-18:1)  (endoplasmic reticulum membrane)
   Genes: LRO1 [A0A1G4M916_LACFM]

209. PE (1-18:1, 2-18:1) diacylglycerol (1-16:1, 2-18:1) acyltransferase, ER membrane (r_2931), EC 2.3.1.158
   diglyceride (1-16:1, 2-18:1) + phosphatidylethanolamine (1-18:1, 2-18:1) → triglyceride (1-16:1, 2-18:1, 3-18:1) + 1-acylglycerophosphoethanolamine (18:1)  (endoplasmic reticulum membrane)
   Genes: LRO1 [A0A1G4M916_LACFM]